EMBL GEMs Streptomyces griseoplanus NRRL B 3064: Oxidative Phosphorylation
Organism: Streptomyces griseoplanus NRRL B 3064
21 reactions and 42 genes.
The model file names no subsystems; reactions are grouped by the subsystem or pathway that their identifiers have in BiGG, VMH, KEGG or MetaCyc, so a group may be only a fragment of its pathway.

1. Cytochrome oxidase bd (ubiquinol-8: 2 protons)
   2 H+ [cytosol] + 0.5 O2 [cytosol] + Ubiquinol-8 [cytosol] => H2O [cytosol] + Ubiquinone-8 [cytosol] + 2 H+ [extracellular space]
   Genes: WP_055590114.1 and WP_055590115.1 and WP_055590239.1 and WP_063796021.1

2. Cytochrome oxidase bd (ubiquinol-8: 2 protons) (periplasm)
   2 H+ [cytosol] + 0.5 O2 [cytosol] + Ubiquinol-8 [cytosol] => H2O [cytosol] + Ubiquinone-8 [cytosol] + 2 H+ [periplasm]
   Genes: WP_055590240.1 and WP_055590241.1

3. Formate dehydrogenase (quinone-8) (periplasm)
   2 H+ [cytosol] + Ubiquinone-8 [cytosol] + Formate [periplasm] => Ubiquinol-8 [cytosol] + CO2 [periplasm] + H+ [periplasm]
   Genes: WP_055591062.1 and WP_055591063.1 and WP_079063551.1

4. Formate Dehydrogenase (menaquinone-8) (periplasm)
   2 H+ [cytosol] + Menaquinone 8 [cytosol] + Formate [periplasm] => Menaquinol 8 [cytosol] + CO2 [periplasm] + H+ [periplasm]
   Genes: WP_055591062.1 and WP_055591063.1 and WP_079063551.1

5. Glucose dehydrogenase (ubiquinone-8 as acceptor) (periplasm)
   Ubiquinone-8 [cytosol] + D-Glucose [periplasm] + H2O [periplasm] => Ubiquinol-8 [cytosol] + D-Gluconate [periplasm] + H+ [periplasm]
   Genes: WP_055585741.1

6. L-Lactate dehydrogenase (ubiquinone), EC 1.1.2.3
   L-Lactate + Ubiquinone-8 => Pyruvate + Ubiquinol-8  (cytosol)
   Genes: WP_055586034.1 or (WP_055585941.1 and WP_055585942.1 and WP_055585943.1)

7. Pyruvate oxidase
   H2O + Pyruvate + Ubiquinone-8 => Acetate + CO2 + Ubiquinol-8  (cytosol)
   Genes: WP_055587956.1 or WP_055591344.1

8. L-Lactate dehydrogenase (menaquinone), EC 1.1.2.3
   L-Lactate + Menaquinone 8 => Menaquinol 8 + Pyruvate  (cytosol)
   Genes: WP_055586034.1 or (WP_055585941.1 and WP_055585942.1 and WP_055585943.1)

9. NADH dehydrogenase (menaquinone-8 & 0 protons)
   H+ + Menaquinone 8 + NADH => Menaquinol 8 + NAD+  (cytosol)
   Genes: WP_055586290.1 or WP_055586385.1 or WP_079062607.1 or WP_079063322.1

10. NADH dehydrogenase (ubiquinone-8 )
   H+ + NADH + Ubiquinone-8 => NAD+ + Ubiquinol-8  (cytosol)
   Genes: WP_055585651.1 or WP_055586290.1 or WP_055586788.1 or WP_079062607.1 or WP_079063322.1

11. NADH dehydrogenase (demethylmenaquinone-8 & 0 protons)
   2-Demethylmenaquinone 8 + H+ + NADH => 2-Demethylmenaquinol 8 + NAD+  (cytosol)
   Genes: WP_055586290.1 or WP_079062607.1 or WP_079063322.1

12. NADPH Quinone Reductase (Ubiquinone-8)
   H+ + NADPH + Ubiquinone-8 => NADP+ + Ubiquinol-8  (cytosol)
   Genes: WP_055585268.1 or WP_055585396.1

13. NADPH Quinone Reductase (Menaquinone-8)
   H+ + Menaquinone 8 + NADPH => Menaquinol 8 + NADP+  (cytosol)
   Genes: WP_055586385.1

14. NAD transhydrogenase, EC 1.6.1.3
   NAD+ + NADPH => NADH + NADP+  (cytosol)
   Genes: WP_055590616.1 and WP_055590617.1

15. Nitrite Reductase (NADH), EC 1.7.1.4
   5 H+ + 3 NADH + Nitrite => 2 H2O + 3 NAD+ + Ammonium  (cytosol)
   Genes: WP_055586524.1 and WP_055586525.1 and WP_055587462.1

16. QRr
   H+ + NADPH + Ubiquinone => NADP+ + Ubiquinol  (cytosol)
   Genes: WP_055589882.1

17. NAD(P) transhydrogenase, EC 1.6.1.1
   NADH [cytosol] + NADP+ [cytosol] + 2 H+ [extracellular space] => 2 H+ [cytosol] + NAD+ [cytosol] + NADPH [cytosol]
   Genes: WP_055590616.1 and WP_055590617.1

18. NAD(P) transhydrogenase (periplasm), EC 1.6.1.1
   NADH [cytosol] + NADP+ [cytosol] + 2 H+ [periplasm] => 2 H+ [cytosol] + NAD+ [cytosol] + NADPH [cytosol]
   Genes: WP_055590616.1 and WP_055590617.1

19. Thioredoxin reductase (NADPH), EC 1.8.1.9
   H+ + NADPH + Oxidized thioredoxin => NADP+ + Reduced thioredoxin  (cytosol)
   Genes: WP_055587138.1 or WP_055587849.1 or WP_055590394.1 or WP_055591365.1 or WP_079063214.1

20. CYO1a
   2 H+ [cytosol] + 2 Ferricytochrome c [cytosol] + Ubiquinol [cytosol] => 2 H+ [extracellular space] + 2 Ferrocytochrome c C42H53FeN8O6S2 [cytosol] + Ubiquinone [cytosol]
   Genes: WP_055586138.1 and WP_055586139.1 and WP_055586140.1

21. CYO1b
   0.5 O2 + 2 Ferrocytochrome c C42H53FeN8O6S2 => H2O + 2 Ferricytochrome c  (cytosol)
   Genes: WP_055586132.1 and WP_055586133.1 and WP_055586141.1 and WP_055587558.1

Genes: WP_055586138.1, WP_055586139.1, WP_055586140.1, WP_055586132.1, WP_055586133.1, WP_055586141.1, WP_055587558.1, WP_055590114.1, WP_055590115.1, WP_055590239.1, WP_063796021.1, WP_055590240.1, WP_055590241.1, WP_055591062.1, WP_055591063.1, WP_079063551.1, WP_055585741.1, WP_055586034.1, WP_055585941.1, WP_055585942.1, WP_055585943.1, WP_055586290.1, WP_055586385.1, WP_079062607.1, WP_079063322.1, WP_055585651.1, WP_055586788.1, WP_055585268.1, WP_055585396.1, WP_055590616.1, WP_055590617.1, WP_055586524.1, WP_055586525.1, WP_055587462.1, WP_055587956.1, WP_055591344.1, WP_055589882.1, WP_055587138.1, WP_055587849.1, WP_055590394.1, WP_055591365.1, WP_079063214.1